MapMan bin: DNA damage response > DNA damage sensing and signalling > DNA damage response regulator (SOG1)
Species: Davidia involucrata
Database: MapMan bin assignment (PLAZA 5.0)
Identifier: 14.1.2
Parent bin: DNA damage response > DNA damage sensing and signalling

Genes assigned to this bin (4):
Dinv16506, Dinv21134, Dinv25729, Dinv33430
